Regulon: GPECTOR_6g616 targets
Species: Gonium pectorale
Database: PlantRegMap
Method: promoter scan with the factor's binding motif, no further support

Genes with the motif in their promoter (1837):
GPECTOR_100g4, GPECTOR_100g5, GPECTOR_1010g279, GPECTOR_1018g287, GPECTOR_101g29, GPECTOR_1022g290, GPECTOR_102g53, GPECTOR_102g57, GPECTOR_102g69, GPECTOR_1043g318, GPECTOR_104g74, GPECTOR_104g84, GPECTOR_104g85, GPECTOR_104g87, GPECTOR_1055g331, GPECTOR_105g105, GPECTOR_105g112, GPECTOR_1064g342, GPECTOR_106g117, GPECTOR_106g128, GPECTOR_106g136, GPECTOR_1078g353, GPECTOR_107g149, GPECTOR_107g155, GPECTOR_1082g359,
GPECTOR_108g167, GPECTOR_108g186, GPECTOR_109g193, GPECTOR_109g196, GPECTOR_109g198, GPECTOR_109g199, GPECTOR_10g1007, GPECTOR_10g1008, GPECTOR_10g1024, GPECTOR_10g1028, GPECTOR_10g1031, GPECTOR_10g1043, GPECTOR_10g1056, GPECTOR_10g1073, GPECTOR_10g1074, GPECTOR_10g1075, GPECTOR_10g1080, GPECTOR_10g1084, GPECTOR_10g1086, GPECTOR_10g1099, GPECTOR_10g1103, GPECTOR_10g1110, GPECTOR_10g1136, GPECTOR_10g1138, GPECTOR_10g1144,
GPECTOR_10g766, GPECTOR_10g786, GPECTOR_10g787, GPECTOR_10g834, GPECTOR_10g844, GPECTOR_10g850, GPECTOR_10g859, GPECTOR_10g870, GPECTOR_10g887, GPECTOR_10g889, GPECTOR_10g890, GPECTOR_10g899, GPECTOR_10g900, GPECTOR_10g915, GPECTOR_10g931, GPECTOR_10g939, GPECTOR_10g973, GPECTOR_10g977, GPECTOR_10g989, GPECTOR_10g990, GPECTOR_10g992, GPECTOR_110g230, GPECTOR_110g233, GPECTOR_110g236, GPECTOR_110g237,
GPECTOR_111g250, GPECTOR_111g253, GPECTOR_112g274, GPECTOR_113g283, GPECTOR_113g285, GPECTOR_113g288, GPECTOR_113g289, GPECTOR_114g301, GPECTOR_114g302, GPECTOR_114g304, GPECTOR_115g328, GPECTOR_115g331, GPECTOR_115g334, GPECTOR_115g340, GPECTOR_115g341, GPECTOR_116g348, GPECTOR_117g370, GPECTOR_118g380, GPECTOR_118g386, GPECTOR_118g390, GPECTOR_119g407, GPECTOR_119g411, GPECTOR_11g106, GPECTOR_11g108, GPECTOR_11g11,
GPECTOR_11g111, GPECTOR_11g121, GPECTOR_11g134, GPECTOR_11g135, GPECTOR_11g137, GPECTOR_11g153, GPECTOR_11g154, GPECTOR_11g187, GPECTOR_11g21, GPECTOR_11g210, GPECTOR_11g23, GPECTOR_11g232, GPECTOR_11g233, GPECTOR_11g238, GPECTOR_11g245, GPECTOR_11g254, GPECTOR_11g256, GPECTOR_11g264, GPECTOR_11g33, GPECTOR_11g334, GPECTOR_11g51, GPECTOR_11g60, GPECTOR_11g68, GPECTOR_11g93, GPECTOR_11g94,
GPECTOR_1209g471, GPECTOR_120g414, GPECTOR_121g430, GPECTOR_121g431, GPECTOR_121g442, GPECTOR_122g458, GPECTOR_122g463, GPECTOR_122g469, GPECTOR_1235g493, GPECTOR_123g474, GPECTOR_123g476, GPECTOR_123g477, GPECTOR_123g478, GPECTOR_1255g512, GPECTOR_125g503, GPECTOR_125g505, GPECTOR_125g507, GPECTOR_126g515, GPECTOR_126g516, GPECTOR_126g520, GPECTOR_126g522, GPECTOR_128g540, GPECTOR_129g564, GPECTOR_12g349, GPECTOR_12g370,
GPECTOR_12g393, GPECTOR_12g397, GPECTOR_12g409, GPECTOR_12g418, GPECTOR_12g423, GPECTOR_12g432, GPECTOR_12g449, GPECTOR_12g454, GPECTOR_12g469, GPECTOR_12g476, GPECTOR_12g482, GPECTOR_12g500, GPECTOR_12g503, GPECTOR_12g515, GPECTOR_12g520, GPECTOR_12g529, GPECTOR_12g530, GPECTOR_12g531, GPECTOR_12g532, GPECTOR_12g538, GPECTOR_12g539, GPECTOR_12g544, GPECTOR_12g545, GPECTOR_12g546, GPECTOR_12g548,
GPECTOR_12g552, GPECTOR_12g556, GPECTOR_12g562, GPECTOR_12g593, GPECTOR_12g603, GPECTOR_1300g545, GPECTOR_131g583, GPECTOR_132g599, GPECTOR_132g603, GPECTOR_132g608, GPECTOR_1335g570, GPECTOR_133g611, GPECTOR_133g612, GPECTOR_133g615, GPECTOR_133g617, GPECTOR_134g618, GPECTOR_134g620, GPECTOR_135g624, GPECTOR_135g626, GPECTOR_135g627, GPECTOR_136g632, GPECTOR_1384g602, GPECTOR_138g653, GPECTOR_138g658, GPECTOR_138g661,
GPECTOR_138g665, GPECTOR_139g668, GPECTOR_139g670, GPECTOR_139g673, GPECTOR_139g675, GPECTOR_13g609, GPECTOR_13g617, GPECTOR_13g623, GPECTOR_13g631, GPECTOR_13g637, GPECTOR_13g648, GPECTOR_13g652, GPECTOR_13g664, GPECTOR_13g666, GPECTOR_13g678, GPECTOR_13g688, GPECTOR_13g689, GPECTOR_13g690, GPECTOR_13g698, GPECTOR_13g704, GPECTOR_13g705, GPECTOR_13g741, GPECTOR_13g746, GPECTOR_13g757, GPECTOR_13g772,
GPECTOR_13g773, GPECTOR_13g774, GPECTOR_13g777, GPECTOR_13g779, GPECTOR_13g786, GPECTOR_13g794, GPECTOR_13g799, GPECTOR_13g807, GPECTOR_13g810, GPECTOR_13g818, GPECTOR_13g833, GPECTOR_13g835, GPECTOR_13g840, GPECTOR_13g845, GPECTOR_13g851, GPECTOR_13g853, GPECTOR_13g857, GPECTOR_13g862, GPECTOR_140g679, GPECTOR_140g681, GPECTOR_141g690, GPECTOR_141g693, GPECTOR_143g713, GPECTOR_143g720, GPECTOR_143g721,
GPECTOR_145g738, GPECTOR_145g741, GPECTOR_145g742, GPECTOR_145g747, GPECTOR_146g9, GPECTOR_1477g659, GPECTOR_148g22, GPECTOR_149g26, GPECTOR_14g106, GPECTOR_14g112, GPECTOR_14g113, GPECTOR_14g120, GPECTOR_14g122, GPECTOR_14g123, GPECTOR_14g129, GPECTOR_14g133, GPECTOR_14g141, GPECTOR_14g178, GPECTOR_14g187, GPECTOR_14g188, GPECTOR_14g205, GPECTOR_14g210, GPECTOR_14g213, GPECTOR_14g216, GPECTOR_14g217,
GPECTOR_14g225, GPECTOR_14g236, GPECTOR_14g248, GPECTOR_14g25, GPECTOR_14g258, GPECTOR_14g269, GPECTOR_14g273, GPECTOR_14g274, GPECTOR_14g30, GPECTOR_14g58, GPECTOR_14g60, GPECTOR_14g73, GPECTOR_14g74, GPECTOR_14g75, GPECTOR_14g79, GPECTOR_14g86, GPECTOR_14g91, GPECTOR_14g93, GPECTOR_1523g695, GPECTOR_152g49, GPECTOR_152g53, GPECTOR_152g55, GPECTOR_1532g700, GPECTOR_153g66, GPECTOR_154g74,
GPECTOR_157g94, GPECTOR_157g97, GPECTOR_157g99, GPECTOR_158g105, GPECTOR_159g108, GPECTOR_15g285, GPECTOR_15g286, GPECTOR_15g287, GPECTOR_15g294, GPECTOR_15g326, GPECTOR_15g341, GPECTOR_15g353, GPECTOR_15g358, GPECTOR_15g361, GPECTOR_15g364, GPECTOR_15g369, GPECTOR_15g378, GPECTOR_15g379, GPECTOR_15g383, GPECTOR_15g394, GPECTOR_15g402, GPECTOR_15g405, GPECTOR_15g407, GPECTOR_15g428, GPECTOR_15g430,
GPECTOR_15g473, GPECTOR_15g490, GPECTOR_15g500, GPECTOR_15g510, GPECTOR_15g519, GPECTOR_160g121, GPECTOR_163g144, GPECTOR_164g147, GPECTOR_167g167, GPECTOR_167g169, GPECTOR_167g174, GPECTOR_168g177, GPECTOR_169g181, GPECTOR_16g543, GPECTOR_16g556, GPECTOR_16g557, GPECTOR_16g562, GPECTOR_16g570, GPECTOR_16g572, GPECTOR_16g573, GPECTOR_16g576, GPECTOR_16g577, GPECTOR_16g586, GPECTOR_16g595, GPECTOR_16g599,
GPECTOR_16g626, GPECTOR_16g658, GPECTOR_16g659, GPECTOR_16g662, GPECTOR_16g674, GPECTOR_16g682, GPECTOR_16g702, GPECTOR_16g703, GPECTOR_16g730, GPECTOR_16g737, GPECTOR_16g740, GPECTOR_16g744, GPECTOR_16g764, GPECTOR_170g188, GPECTOR_171g197, GPECTOR_172g199, GPECTOR_173g202, GPECTOR_1746g846, GPECTOR_1746g847, GPECTOR_174g210, GPECTOR_176g222, GPECTOR_1772g865, GPECTOR_1793g882, GPECTOR_179g244, GPECTOR_17g1003,
GPECTOR_17g790, GPECTOR_17g808, GPECTOR_17g834, GPECTOR_17g848, GPECTOR_17g853, GPECTOR_17g855, GPECTOR_17g861, GPECTOR_17g873, GPECTOR_17g878, GPECTOR_17g879, GPECTOR_17g889, GPECTOR_17g892, GPECTOR_17g907, GPECTOR_17g921, GPECTOR_17g922, GPECTOR_17g923, GPECTOR_17g944, GPECTOR_17g950, GPECTOR_17g953, GPECTOR_17g963, GPECTOR_17g980, GPECTOR_17g995, GPECTOR_180g254, GPECTOR_1839g911, GPECTOR_188g287,
GPECTOR_18g108, GPECTOR_18g122, GPECTOR_18g124, GPECTOR_18g128, GPECTOR_18g14, GPECTOR_18g153, GPECTOR_18g162, GPECTOR_18g164, GPECTOR_18g17, GPECTOR_18g175, GPECTOR_18g184, GPECTOR_18g35, GPECTOR_18g47, GPECTOR_18g49, GPECTOR_18g62, GPECTOR_18g72, GPECTOR_18g80, GPECTOR_18g82, GPECTOR_18g90, GPECTOR_18g92, GPECTOR_18g93, GPECTOR_191g306, GPECTOR_192g312, GPECTOR_192g313, GPECTOR_1930g979,
GPECTOR_195g330, GPECTOR_1960g1000, GPECTOR_196g334, GPECTOR_196g337, GPECTOR_197g341, GPECTOR_1987g1014, GPECTOR_198g348, GPECTOR_1991g1017, GPECTOR_19g208, GPECTOR_19g218, GPECTOR_19g223, GPECTOR_19g227, GPECTOR_19g235, GPECTOR_19g260, GPECTOR_19g264, GPECTOR_19g268, GPECTOR_19g284, GPECTOR_19g306, GPECTOR_19g329, GPECTOR_19g349, GPECTOR_19g351, GPECTOR_19g384, GPECTOR_1g1, GPECTOR_1g106, GPECTOR_1g107,
GPECTOR_1g116, GPECTOR_1g119, GPECTOR_1g120, GPECTOR_1g136, GPECTOR_1g138, GPECTOR_1g147, GPECTOR_1g155, GPECTOR_1g157, GPECTOR_1g191, GPECTOR_1g204, GPECTOR_1g205, GPECTOR_1g231, GPECTOR_1g25, GPECTOR_1g258, GPECTOR_1g259, GPECTOR_1g273, GPECTOR_1g295, GPECTOR_1g314, GPECTOR_1g325, GPECTOR_1g326, GPECTOR_1g331, GPECTOR_1g35, GPECTOR_1g362, GPECTOR_1g367, GPECTOR_1g389,
GPECTOR_1g397, GPECTOR_1g422, GPECTOR_1g426, GPECTOR_1g437, GPECTOR_1g439, GPECTOR_1g44, GPECTOR_1g441, GPECTOR_1g462, GPECTOR_1g468, GPECTOR_1g49, GPECTOR_1g491, GPECTOR_1g492, GPECTOR_1g516, GPECTOR_1g522, GPECTOR_1g53, GPECTOR_1g557, GPECTOR_1g581, GPECTOR_1g593, GPECTOR_1g595, GPECTOR_1g6, GPECTOR_1g619, GPECTOR_1g642, GPECTOR_1g646, GPECTOR_1g647, GPECTOR_1g649,
GPECTOR_1g666, GPECTOR_1g709, GPECTOR_1g732, GPECTOR_1g739, GPECTOR_1g741, GPECTOR_1g748, GPECTOR_1g750, GPECTOR_1g757, GPECTOR_1g758, GPECTOR_1g759, GPECTOR_1g762, GPECTOR_1g769, GPECTOR_1g794, GPECTOR_1g800, GPECTOR_1g801, GPECTOR_1g803, GPECTOR_1g804, GPECTOR_1g810, GPECTOR_1g814, GPECTOR_1g815, GPECTOR_1g83, GPECTOR_1g847, GPECTOR_1g875, GPECTOR_1g882, GPECTOR_1g886,
GPECTOR_1g898, GPECTOR_1g901, GPECTOR_1g904, GPECTOR_1g92, GPECTOR_1g923, GPECTOR_1g930, GPECTOR_1g95, GPECTOR_1g96, GPECTOR_1g97, GPECTOR_1g98, GPECTOR_2047g1054, GPECTOR_2075g1073, GPECTOR_20g402, GPECTOR_20g404, GPECTOR_20g409, GPECTOR_20g430, GPECTOR_20g431, GPECTOR_20g449, GPECTOR_20g452, GPECTOR_20g463, GPECTOR_20g468, GPECTOR_20g470, GPECTOR_20g477, GPECTOR_20g481, GPECTOR_20g492,
GPECTOR_20g493, GPECTOR_20g494, GPECTOR_20g495, GPECTOR_20g496, GPECTOR_20g500, GPECTOR_20g537, GPECTOR_20g540, GPECTOR_20g566, GPECTOR_20g575, GPECTOR_20g582, GPECTOR_210g420, GPECTOR_214g436, GPECTOR_2159g1131, GPECTOR_2171g1140, GPECTOR_2193g1153, GPECTOR_219g464, GPECTOR_219g467, GPECTOR_21g597, GPECTOR_21g598, GPECTOR_21g601, GPECTOR_21g607, GPECTOR_21g617, GPECTOR_21g618, GPECTOR_21g619, GPECTOR_21g623,
GPECTOR_21g632, GPECTOR_21g652, GPECTOR_21g662, GPECTOR_21g665, GPECTOR_21g669, GPECTOR_21g674, GPECTOR_21g685, GPECTOR_21g693, GPECTOR_21g699, GPECTOR_21g707, GPECTOR_21g708, GPECTOR_21g741, GPECTOR_21g748, GPECTOR_21g756, GPECTOR_21g759, GPECTOR_220g474, GPECTOR_222g481, GPECTOR_222g482, GPECTOR_222g484, GPECTOR_222g485, GPECTOR_227g506, GPECTOR_228g507, GPECTOR_22g764, GPECTOR_22g782, GPECTOR_22g785,
GPECTOR_22g786, GPECTOR_22g800, GPECTOR_22g812, GPECTOR_22g819, GPECTOR_22g834, GPECTOR_22g844, GPECTOR_22g865, GPECTOR_22g869, GPECTOR_22g870, GPECTOR_22g876, GPECTOR_22g881, GPECTOR_22g884, GPECTOR_22g913, GPECTOR_22g923, GPECTOR_22g940, GPECTOR_22g942, GPECTOR_22g943, GPECTOR_22g948, GPECTOR_22g950, GPECTOR_22g961, GPECTOR_231g524, GPECTOR_231g525, GPECTOR_233g535, GPECTOR_233g539, GPECTOR_233g540,
GPECTOR_233g541, GPECTOR_234g547, GPECTOR_235g549, GPECTOR_236g552, GPECTOR_236g553, GPECTOR_2372g1253, GPECTOR_239g571, GPECTOR_23g112, GPECTOR_23g113, GPECTOR_23g115, GPECTOR_23g121, GPECTOR_23g131, GPECTOR_23g136, GPECTOR_23g21, GPECTOR_23g23, GPECTOR_23g29, GPECTOR_23g45, GPECTOR_23g77, GPECTOR_23g79, GPECTOR_23g83, GPECTOR_23g95, GPECTOR_243g590, GPECTOR_244g594, GPECTOR_244g596, GPECTOR_244g598,
GPECTOR_248g612, GPECTOR_24g172, GPECTOR_24g191, GPECTOR_24g198, GPECTOR_24g202, GPECTOR_24g223, GPECTOR_24g224, GPECTOR_24g226, GPECTOR_24g227, GPECTOR_24g229, GPECTOR_24g235, GPECTOR_24g244, GPECTOR_24g247, GPECTOR_24g248, GPECTOR_24g255, GPECTOR_24g258, GPECTOR_24g262, GPECTOR_24g278, GPECTOR_24g284, GPECTOR_250g623, GPECTOR_253g634, GPECTOR_256g645, GPECTOR_257g650, GPECTOR_257g651, GPECTOR_257g653,
GPECTOR_259g657, GPECTOR_25g302, GPECTOR_25g304, GPECTOR_25g305, GPECTOR_25g308, GPECTOR_25g317, GPECTOR_25g327, GPECTOR_25g334, GPECTOR_25g344, GPECTOR_25g355, GPECTOR_25g356, GPECTOR_25g374, GPECTOR_25g378, GPECTOR_25g381, GPECTOR_25g382, GPECTOR_25g393, GPECTOR_25g400, GPECTOR_25g402, GPECTOR_25g403, GPECTOR_25g407, GPECTOR_25g439, GPECTOR_25g441, GPECTOR_25g460, GPECTOR_264g680, GPECTOR_269g694,
GPECTOR_26g470, GPECTOR_26g472, GPECTOR_26g477, GPECTOR_26g490, GPECTOR_26g492, GPECTOR_26g498, GPECTOR_26g518, GPECTOR_26g526, GPECTOR_26g554, GPECTOR_26g555, GPECTOR_26g558, GPECTOR_26g573, GPECTOR_26g574, GPECTOR_26g585, GPECTOR_26g594, GPECTOR_26g606, GPECTOR_26g607, GPECTOR_26g613, GPECTOR_26g617, GPECTOR_273g711, GPECTOR_274g718, GPECTOR_275g720, GPECTOR_276g722, GPECTOR_279g736, GPECTOR_27g633,
GPECTOR_27g647, GPECTOR_27g648, GPECTOR_27g663, GPECTOR_27g670, GPECTOR_27g674, GPECTOR_27g676, GPECTOR_27g688, GPECTOR_27g712, GPECTOR_280g740, GPECTOR_281g741, GPECTOR_282g748, GPECTOR_282g749, GPECTOR_284g754, GPECTOR_287g764, GPECTOR_28g742, GPECTOR_28g768, GPECTOR_28g775, GPECTOR_28g780, GPECTOR_28g792, GPECTOR_28g795, GPECTOR_28g796, GPECTOR_28g798, GPECTOR_28g805, GPECTOR_28g814, GPECTOR_28g816,
GPECTOR_28g824, GPECTOR_28g829, GPECTOR_28g844, GPECTOR_28g850, GPECTOR_290g777, GPECTOR_296g799, GPECTOR_297g802, GPECTOR_298g806, GPECTOR_29g101, GPECTOR_29g110, GPECTOR_29g29, GPECTOR_29g34, GPECTOR_29g37, GPECTOR_29g4, GPECTOR_29g41, GPECTOR_29g63, GPECTOR_29g94, GPECTOR_2g1001, GPECTOR_2g1010, GPECTOR_2g1012, GPECTOR_2g1018, GPECTOR_2g1042, GPECTOR_2g1049, GPECTOR_2g1065, GPECTOR_2g1068,
GPECTOR_2g1074, GPECTOR_2g1077, GPECTOR_2g1096, GPECTOR_2g1105, GPECTOR_2g1122, GPECTOR_2g1134, GPECTOR_2g1157, GPECTOR_2g1209, GPECTOR_2g1214, GPECTOR_2g1228, GPECTOR_2g1244, GPECTOR_2g1245, GPECTOR_2g1249, GPECTOR_2g1268, GPECTOR_2g1280, GPECTOR_2g1311, GPECTOR_2g1329, GPECTOR_2g1351, GPECTOR_2g1368, GPECTOR_2g1374, GPECTOR_2g1375, GPECTOR_2g1376, GPECTOR_2g1383, GPECTOR_2g1387, GPECTOR_2g1400,
GPECTOR_2g1402, GPECTOR_2g1414, GPECTOR_2g1429, GPECTOR_2g1430, GPECTOR_2g1450, GPECTOR_2g1454, GPECTOR_2g1459, GPECTOR_2g1484, GPECTOR_2g1486, GPECTOR_2g1508, GPECTOR_2g1539, GPECTOR_2g1546, GPECTOR_2g1572, GPECTOR_2g1584, GPECTOR_2g939, GPECTOR_2g940, GPECTOR_2g949, GPECTOR_2g968, GPECTOR_2g972, GPECTOR_2g977, GPECTOR_2g981, GPECTOR_2g987, GPECTOR_2g989, GPECTOR_2MLT1, GPECTOR_30g144,
GPECTOR_30g146, GPECTOR_30g147, GPECTOR_30g151, GPECTOR_30g168, GPECTOR_30g178, GPECTOR_30g181, GPECTOR_30g184, GPECTOR_30g185, GPECTOR_30g187, GPECTOR_30g196, GPECTOR_30g198, GPECTOR_30g206, GPECTOR_30g207, GPECTOR_30g238, GPECTOR_30g240, GPECTOR_30g241, GPECTOR_30g253, GPECTOR_30g256, GPECTOR_30g261, GPECTOR_30g264, GPECTOR_30g281, GPECTOR_311g851, GPECTOR_312g2, GPECTOR_315g10, GPECTOR_315g12,
GPECTOR_316g14, GPECTOR_318g20, GPECTOR_31g289, GPECTOR_31g294, GPECTOR_31g296, GPECTOR_31g345, GPECTOR_31g358, GPECTOR_31g364, GPECTOR_31g370, GPECTOR_31g372, GPECTOR_31g375, GPECTOR_31g389, GPECTOR_31g394, GPECTOR_31g400, GPECTOR_31g405, GPECTOR_324g38, GPECTOR_329g53, GPECTOR_32g419, GPECTOR_32g421, GPECTOR_32g425, GPECTOR_32g443, GPECTOR_32g447, GPECTOR_32g452, GPECTOR_32g453, GPECTOR_32g456,
GPECTOR_32g459, GPECTOR_32g472, GPECTOR_32g474, GPECTOR_32g478, GPECTOR_32g503, GPECTOR_32g519, GPECTOR_32g527, GPECTOR_33g542, GPECTOR_33g545, GPECTOR_33g548, GPECTOR_33g562, GPECTOR_33g570, GPECTOR_33g583, GPECTOR_33g605, GPECTOR_33g613, GPECTOR_33g615, GPECTOR_33g624, GPECTOR_33g651, GPECTOR_33g653, GPECTOR_33g654, GPECTOR_33g662, GPECTOR_33g666, GPECTOR_342g80, GPECTOR_343g87, GPECTOR_346g94,
GPECTOR_347g96, GPECTOR_34g702, GPECTOR_34g728, GPECTOR_34g735, GPECTOR_34g742, GPECTOR_34g743, GPECTOR_34g744, GPECTOR_34g748, GPECTOR_34g749, GPECTOR_34g764, GPECTOR_34g772, GPECTOR_34g774, GPECTOR_34g785, GPECTOR_34g799, GPECTOR_34g805, GPECTOR_34g807, GPECTOR_34g809, GPECTOR_350g101, GPECTOR_352g106, GPECTOR_355g116, GPECTOR_35g852, GPECTOR_35g859, GPECTOR_35g868, GPECTOR_35g883, GPECTOR_35g904,
GPECTOR_35g911, GPECTOR_35g912, GPECTOR_35g913, GPECTOR_35g921, GPECTOR_35g926, GPECTOR_35g934, GPECTOR_35g938, GPECTOR_35g952, GPECTOR_364g142, GPECTOR_369g151, GPECTOR_36g100, GPECTOR_36g119, GPECTOR_36g130, GPECTOR_36g2, GPECTOR_36g27, GPECTOR_36g3, GPECTOR_36g38, GPECTOR_36g41, GPECTOR_36g47, GPECTOR_36g57, GPECTOR_36g59, GPECTOR_36g69, GPECTOR_36g72, GPECTOR_36g74, GPECTOR_36g78,
GPECTOR_36g79, GPECTOR_36g94, GPECTOR_37g147, GPECTOR_37g162, GPECTOR_37g181, GPECTOR_37g187, GPECTOR_37g199, GPECTOR_37g207, GPECTOR_37g213, GPECTOR_37g219, GPECTOR_37g223, GPECTOR_37g225, GPECTOR_37g228, GPECTOR_37g235, GPECTOR_380g178, GPECTOR_382g185, GPECTOR_38g255, GPECTOR_38g279, GPECTOR_38g284, GPECTOR_38g302, GPECTOR_38g309, GPECTOR_38g310, GPECTOR_38g327, GPECTOR_38g328, GPECTOR_38g340,
GPECTOR_38g345, GPECTOR_38g353, GPECTOR_38g356, GPECTOR_38g366, GPECTOR_38g368, GPECTOR_391g207, GPECTOR_393g211, GPECTOR_39g405, GPECTOR_39g410, GPECTOR_39g435, GPECTOR_39g438, GPECTOR_39g449, GPECTOR_39g450, GPECTOR_39g465, GPECTOR_39g466, GPECTOR_39g487, GPECTOR_39g488, GPECTOR_39g504, GPECTOR_3g100, GPECTOR_3g104, GPECTOR_3g124, GPECTOR_3g126, GPECTOR_3g128, GPECTOR_3g129, GPECTOR_3g130,
GPECTOR_3g131, GPECTOR_3g146, GPECTOR_3g153, GPECTOR_3g161, GPECTOR_3g166, GPECTOR_3g167, GPECTOR_3g209, GPECTOR_3g241, GPECTOR_3g244, GPECTOR_3g248, GPECTOR_3g260, GPECTOR_3g266, GPECTOR_3g307, GPECTOR_3g337, GPECTOR_3g338, GPECTOR_3g343, GPECTOR_3g361, GPECTOR_3g365, GPECTOR_3g392, GPECTOR_3g406, GPECTOR_3g407, GPECTOR_3g410, GPECTOR_3g414, GPECTOR_3g418, GPECTOR_3g43,
GPECTOR_3g446, GPECTOR_3g447, GPECTOR_3g45, GPECTOR_3g451, GPECTOR_3g452, GPECTOR_3g453, GPECTOR_3g456, GPECTOR_3g457, GPECTOR_3g459, GPECTOR_3g460, GPECTOR_3g466, GPECTOR_3g475, GPECTOR_3g480, GPECTOR_3g484, GPECTOR_3g53, GPECTOR_3g72, GPECTOR_3g97, GPECTOR_401g233, GPECTOR_402g235, GPECTOR_406g243, GPECTOR_408g247, GPECTOR_40g517, GPECTOR_40g528, GPECTOR_40g532, GPECTOR_40g534,
GPECTOR_40g536, GPECTOR_40g540, GPECTOR_40g546, GPECTOR_40g566, GPECTOR_40g573, GPECTOR_40g577, GPECTOR_40g581, GPECTOR_40g591, GPECTOR_40g602, GPECTOR_40g603, GPECTOR_40g604, GPECTOR_41g613, GPECTOR_41g658, GPECTOR_41g661, GPECTOR_41g678, GPECTOR_41g686, GPECTOR_41g697, GPECTOR_421g281, GPECTOR_423g286, GPECTOR_426g292, GPECTOR_42g745, GPECTOR_42g747, GPECTOR_42g758, GPECTOR_42g765, GPECTOR_42g770,
GPECTOR_42g772, GPECTOR_42g778, GPECTOR_42g779, GPECTOR_42g816, GPECTOR_42g827, GPECTOR_42g833, GPECTOR_42g838, GPECTOR_42g839, GPECTOR_42phG14, GPECTOR_436g314, GPECTOR_43g877, GPECTOR_43g890, GPECTOR_43g892, GPECTOR_43g897, GPECTOR_43g908, GPECTOR_43g950, GPECTOR_43g958, GPECTOR_442g326, GPECTOR_44g1, GPECTOR_44g15, GPECTOR_44g22, GPECTOR_44g28, GPECTOR_44g34, GPECTOR_44g39, GPECTOR_44g4,
GPECTOR_44g42, GPECTOR_44g60, GPECTOR_44g68, GPECTOR_44g78, GPECTOR_44g82, GPECTOR_44g87, GPECTOR_44g91, GPECTOR_450g348, GPECTOR_451g350, GPECTOR_457g361, GPECTOR_458g363, GPECTOR_45g102, GPECTOR_45g121, GPECTOR_45g129, GPECTOR_45g136, GPECTOR_45g168, GPECTOR_45g176, GPECTOR_45g178, GPECTOR_45g181, GPECTOR_460g367, GPECTOR_468g387, GPECTOR_46g217, GPECTOR_46g234, GPECTOR_46g245, GPECTOR_46g257,
GPECTOR_46g278, GPECTOR_477g408, GPECTOR_47g299, GPECTOR_47g304, GPECTOR_47g305, GPECTOR_47g311, GPECTOR_47g316, GPECTOR_47g317, GPECTOR_47g318, GPECTOR_47g321, GPECTOR_47g327, GPECTOR_47g343, GPECTOR_47g350, GPECTOR_47g356, GPECTOR_47g359, GPECTOR_47g371, GPECTOR_47g394, GPECTOR_480g416, GPECTOR_486g429, GPECTOR_487g433, GPECTOR_48g406, GPECTOR_48g409, GPECTOR_48g413, GPECTOR_48g417, GPECTOR_48g421,
GPECTOR_48g423, GPECTOR_48g430, GPECTOR_48g441, GPECTOR_48g444, GPECTOR_48g447, GPECTOR_48g451, GPECTOR_48g452, GPECTOR_497g453, GPECTOR_497g454, GPECTOR_49g457, GPECTOR_49g464, GPECTOR_49g472, GPECTOR_49g474, GPECTOR_49g477, GPECTOR_49g478, GPECTOR_49g483, GPECTOR_49g487, GPECTOR_49g494, GPECTOR_49g513, GPECTOR_49g528, GPECTOR_49g547, GPECTOR_49g553, GPECTOR_4g1006, GPECTOR_4g1007, GPECTOR_4g548,
GPECTOR_4g559, GPECTOR_4g576, GPECTOR_4g578, GPECTOR_4g591, GPECTOR_4g592, GPECTOR_4g597, GPECTOR_4g598, GPECTOR_4g600, GPECTOR_4g611, GPECTOR_4g612, GPECTOR_4g613, GPECTOR_4g663, GPECTOR_4g670, GPECTOR_4g671, GPECTOR_4g691, GPECTOR_4g700, GPECTOR_4g701, GPECTOR_4g716, GPECTOR_4g720, GPECTOR_4g726, GPECTOR_4g736, GPECTOR_4g748, GPECTOR_4g756, GPECTOR_4g758, GPECTOR_4g763,
GPECTOR_4g769, GPECTOR_4g770, GPECTOR_4g786, GPECTOR_4g792, GPECTOR_4g802, GPECTOR_4g813, GPECTOR_4g821, GPECTOR_4g837, GPECTOR_4g841, GPECTOR_4g843, GPECTOR_4g853, GPECTOR_4g875, GPECTOR_4g880, GPECTOR_4g881, GPECTOR_4g883, GPECTOR_4g893, GPECTOR_4g899, GPECTOR_4g906, GPECTOR_4g910, GPECTOR_4g912, GPECTOR_4g922, GPECTOR_4g928, GPECTOR_4g929, GPECTOR_4g931, GPECTOR_4g940,
GPECTOR_4g945, GPECTOR_4g950, GPECTOR_4g964, GPECTOR_4g969, GPECTOR_4g983, GPECTOR_4g991, GPECTOR_4MTA3, GPECTOR_5000g1268, GPECTOR_5000g1283, GPECTOR_50g564, GPECTOR_50g572, GPECTOR_50g576, GPECTOR_50g585, GPECTOR_50g586, GPECTOR_50g611, GPECTOR_50g633, GPECTOR_512g482, GPECTOR_513g486, GPECTOR_51g672, GPECTOR_51g673, GPECTOR_51g680, GPECTOR_51g683, GPECTOR_51g699, GPECTOR_51g703, GPECTOR_51g716,
GPECTOR_51g718, GPECTOR_526g516, GPECTOR_529g526, GPECTOR_52g14, GPECTOR_52g16, GPECTOR_52g2, GPECTOR_52g20, GPECTOR_52g21, GPECTOR_52g22, GPECTOR_52g29, GPECTOR_52g3, GPECTOR_52g30, GPECTOR_52g35, GPECTOR_52g36, GPECTOR_52g37, GPECTOR_52g38, GPECTOR_52g42, GPECTOR_52g45, GPECTOR_52g49, GPECTOR_52g51, GPECTOR_53g112, GPECTOR_53g131, GPECTOR_53g134, GPECTOR_53g146, GPECTOR_53g170,
GPECTOR_53g81, GPECTOR_53g84, GPECTOR_53g93, GPECTOR_54g186, GPECTOR_54g189, GPECTOR_54g190, GPECTOR_54g193, GPECTOR_54g226, GPECTOR_54g238, GPECTOR_550g564, GPECTOR_55g267, GPECTOR_55g283, GPECTOR_55g293, GPECTOR_55g294, GPECTOR_55g316, GPECTOR_55g322, GPECTOR_55g324, GPECTOR_55g327, GPECTOR_55g331, GPECTOR_55g333, GPECTOR_55g334, GPECTOR_560g580, GPECTOR_56g340, GPECTOR_56g345, GPECTOR_56g357,
GPECTOR_56g382, GPECTOR_56g383, GPECTOR_56g428, GPECTOR_56g437, GPECTOR_56g440, GPECTOR_576g625, GPECTOR_57g448, GPECTOR_57g457, GPECTOR_57g464, GPECTOR_57g479, GPECTOR_57g486, GPECTOR_57g487, GPECTOR_57g493, GPECTOR_57g509, GPECTOR_57g517, GPECTOR_57g520, GPECTOR_57g521, GPECTOR_57g528, GPECTOR_57g529, GPECTOR_57g530, GPECTOR_580g634, GPECTOR_581g637, GPECTOR_582g639, GPECTOR_584g644, GPECTOR_588g653,
GPECTOR_589g657, GPECTOR_58g533, GPECTOR_58g537, GPECTOR_58g549, GPECTOR_58g574, GPECTOR_58g575, GPECTOR_58g581, GPECTOR_58g593, GPECTOR_58g599, GPECTOR_58g600, GPECTOR_58g601, GPECTOR_591g659, GPECTOR_59g608, GPECTOR_59g615, GPECTOR_59g633, GPECTOR_59g634, GPECTOR_59g656, GPECTOR_59g664, GPECTOR_59g665, GPECTOR_59g667, GPECTOR_59g673, GPECTOR_5g100, GPECTOR_5g101, GPECTOR_5g103, GPECTOR_5g107,
GPECTOR_5g108, GPECTOR_5g112, GPECTOR_5g121, GPECTOR_5g127, GPECTOR_5g132, GPECTOR_5g134, GPECTOR_5g138, GPECTOR_5g143, GPECTOR_5g150, GPECTOR_5g166, GPECTOR_5g167, GPECTOR_5g172, GPECTOR_5g184, GPECTOR_5g193, GPECTOR_5g2, GPECTOR_5g204, GPECTOR_5g219, GPECTOR_5g236, GPECTOR_5g237, GPECTOR_5g24, GPECTOR_5g241, GPECTOR_5g25, GPECTOR_5g26, GPECTOR_5g260, GPECTOR_5g271,
GPECTOR_5g274, GPECTOR_5g286, GPECTOR_5g291, GPECTOR_5g301, GPECTOR_5g325, GPECTOR_5g343, GPECTOR_5g352, GPECTOR_5g360, GPECTOR_5g369, GPECTOR_5g37, GPECTOR_5g383, GPECTOR_5g384, GPECTOR_5g387, GPECTOR_5g388, GPECTOR_5g391, GPECTOR_5g400, GPECTOR_5g411, GPECTOR_5g414, GPECTOR_5g441, GPECTOR_5g463, GPECTOR_5g69, GPECTOR_5g72, GPECTOR_5g75, GPECTOR_5g94, GPECTOR_600g677,
GPECTOR_606g684, GPECTOR_608g690, GPECTOR_60g706, GPECTOR_60g713, GPECTOR_60g719, GPECTOR_60g721, GPECTOR_60g732, GPECTOR_60g736, GPECTOR_60g738, GPECTOR_60g748, GPECTOR_60g749, GPECTOR_60g750, GPECTOR_60g770, GPECTOR_60g774, GPECTOR_60g775, GPECTOR_60g776, GPECTOR_61g780, GPECTOR_61g783, GPECTOR_61g792, GPECTOR_61g793, GPECTOR_61g800, GPECTOR_61g802, GPECTOR_61g807, GPECTOR_61g818, GPECTOR_61g855,
GPECTOR_61g865, GPECTOR_62g887, GPECTOR_62g889, GPECTOR_62g899, GPECTOR_62g901, GPECTOR_62g909, GPECTOR_62g916, GPECTOR_62g917, GPECTOR_62g925, GPECTOR_63g10, GPECTOR_63g17, GPECTOR_63g26, GPECTOR_63g28, GPECTOR_63g37, GPECTOR_63g42, GPECTOR_63g52, GPECTOR_63g68, GPECTOR_63g74, GPECTOR_63g77, GPECTOR_63g8, GPECTOR_644g757, GPECTOR_645g758, GPECTOR_64g100, GPECTOR_64g107, GPECTOR_64g108,
GPECTOR_64g113, GPECTOR_64g115, GPECTOR_64g136, GPECTOR_64g138, GPECTOR_64g92, GPECTOR_64g93, GPECTOR_64g94, GPECTOR_654g773, GPECTOR_656g776, GPECTOR_657g779, GPECTOR_65g170, GPECTOR_65g171, GPECTOR_65g182, GPECTOR_65g186, GPECTOR_65g189, GPECTOR_65g193, GPECTOR_65g194, GPECTOR_65g211, GPECTOR_65g215, GPECTOR_669g799, GPECTOR_66g224, GPECTOR_66g227, GPECTOR_66g231, GPECTOR_66g234, GPECTOR_66g252,
GPECTOR_66g258, GPECTOR_670g800, GPECTOR_677g809, GPECTOR_679g814, GPECTOR_67g274, GPECTOR_67g277, GPECTOR_67g280, GPECTOR_67g299, GPECTOR_67g307, GPECTOR_67g322, GPECTOR_67g330, GPECTOR_68g340, GPECTOR_68g356, GPECTOR_68g359, GPECTOR_68g363, GPECTOR_68g368, GPECTOR_68g369, GPECTOR_68g386, GPECTOR_69g424, GPECTOR_69g429, GPECTOR_69g432, GPECTOR_69g438, GPECTOR_69g455, GPECTOR_6g474, GPECTOR_6g481,
GPECTOR_6g506, GPECTOR_6g547, GPECTOR_6g548, GPECTOR_6g566, GPECTOR_6g587, GPECTOR_6g592, GPECTOR_6g596, GPECTOR_6g619, GPECTOR_6g620, GPECTOR_6g624, GPECTOR_6g626, GPECTOR_6g643, GPECTOR_6g648, GPECTOR_6g655, GPECTOR_6g667, GPECTOR_6g677, GPECTOR_6g690, GPECTOR_6g691, GPECTOR_6g694, GPECTOR_6g709, GPECTOR_6g713, GPECTOR_6g725, GPECTOR_6g738, GPECTOR_6g757, GPECTOR_6g759,
GPECTOR_6g760, GPECTOR_6g762, GPECTOR_6g763, GPECTOR_6g768, GPECTOR_6g775, GPECTOR_6g776, GPECTOR_6g794, GPECTOR_6g816, GPECTOR_6g821, GPECTOR_6g838, GPECTOR_6g839, GPECTOR_6g840, GPECTOR_6g845, GPECTOR_6g851, GPECTOR_6g858, GPECTOR_6g878, GPECTOR_6g888, GPECTOR_702g850, GPECTOR_70g470, GPECTOR_70g490, GPECTOR_70g528, GPECTOR_715g868, GPECTOR_718g871, GPECTOR_718g872, GPECTOR_719g875,
GPECTOR_71g542, GPECTOR_71g545, GPECTOR_71g546, GPECTOR_71g563, GPECTOR_71g566, GPECTOR_724g881, GPECTOR_726g885, GPECTOR_72g600, GPECTOR_72g605, GPECTOR_72g618, GPECTOR_72g619, GPECTOR_739g898, GPECTOR_73g622, GPECTOR_73g654, GPECTOR_73g655, GPECTOR_73g657, GPECTOR_73g662, GPECTOR_746g910, GPECTOR_746g911, GPECTOR_747g912, GPECTOR_74g669, GPECTOR_74g672, GPECTOR_74g682, GPECTOR_74g686, GPECTOR_74g687,
GPECTOR_74g691, GPECTOR_75g721, GPECTOR_75g731, GPECTOR_75g737, GPECTOR_75g738, GPECTOR_75g739, GPECTOR_75g742, GPECTOR_75g744, GPECTOR_75g749, GPECTOR_75g766, GPECTOR_75g771, GPECTOR_760g925, GPECTOR_76g782, GPECTOR_76g783, GPECTOR_76g786, GPECTOR_76g787, GPECTOR_76g788, GPECTOR_76g791, GPECTOR_76g801, GPECTOR_76g812, GPECTOR_76g814, GPECTOR_77g1, GPECTOR_77g14, GPECTOR_77g16, GPECTOR_77g27,
GPECTOR_788g9, GPECTOR_78g56, GPECTOR_78g68, GPECTOR_78g75, GPECTOR_790g10, GPECTOR_792g13, GPECTOR_79g102, GPECTOR_79g109, GPECTOR_79g116, GPECTOR_79g117, GPECTOR_7g1008, GPECTOR_7g1018, GPECTOR_7g1020, GPECTOR_7g1023, GPECTOR_7g1032, GPECTOR_7g1052, GPECTOR_7g1054, GPECTOR_7g1058, GPECTOR_7g1059, GPECTOR_7g1087, GPECTOR_7g1133, GPECTOR_7g1134, GPECTOR_7g1137, GPECTOR_7g1146, GPECTOR_7g1175,
GPECTOR_7g1188, GPECTOR_7g1189, GPECTOR_7g1193, GPECTOR_7g1196, GPECTOR_7g1225, GPECTOR_7g1228, GPECTOR_7g1238, GPECTOR_7g1247, GPECTOR_7g1251, GPECTOR_7g1252, GPECTOR_7g1260, GPECTOR_7g1265, GPECTOR_7g1267, GPECTOR_7g1286, GPECTOR_7g1293, GPECTOR_7g1313, GPECTOR_7g1314, GPECTOR_7g1315, GPECTOR_7g1317, GPECTOR_7g1318, GPECTOR_7g1320, GPECTOR_7g1322, GPECTOR_7g1348, GPECTOR_7g921, GPECTOR_7g924,
GPECTOR_7g933, GPECTOR_7g950, GPECTOR_7g952, GPECTOR_7g955, GPECTOR_7g962, GPECTOR_7g977, GPECTOR_7g981, GPECTOR_7g986, GPECTOR_7g987, GPECTOR_7g989, GPECTOR_80g140, GPECTOR_80g153, GPECTOR_80g155, GPECTOR_80g164, GPECTOR_80g165, GPECTOR_80g170, GPECTOR_80g178, GPECTOR_81g182, GPECTOR_81g188, GPECTOR_81g197, GPECTOR_81g202, GPECTOR_81g210, GPECTOR_82g256, GPECTOR_82g262, GPECTOR_83g275,
GPECTOR_83g278, GPECTOR_83g297, GPECTOR_83g304, GPECTOR_841g78, GPECTOR_84g312, GPECTOR_857g99, GPECTOR_85g338, GPECTOR_85g341, GPECTOR_85g351, GPECTOR_85g353, GPECTOR_86g367, GPECTOR_86g368, GPECTOR_86g375, GPECTOR_86g378, GPECTOR_86g387, GPECTOR_87g405, GPECTOR_87g414, GPECTOR_87g429, GPECTOR_87g434, GPECTOR_883g132, GPECTOR_88g466, GPECTOR_88g467, GPECTOR_88g474, GPECTOR_88g477, GPECTOR_898g148,
GPECTOR_898g149, GPECTOR_89g479, GPECTOR_89g498, GPECTOR_89g502, GPECTOR_89g509, GPECTOR_8g11, GPECTOR_8g12, GPECTOR_8g146, GPECTOR_8g150, GPECTOR_8g158, GPECTOR_8g160, GPECTOR_8g163, GPECTOR_8g172, GPECTOR_8g174, GPECTOR_8g18, GPECTOR_8g19, GPECTOR_8g20, GPECTOR_8g21, GPECTOR_8g217, GPECTOR_8g221, GPECTOR_8g223, GPECTOR_8g24, GPECTOR_8g255, GPECTOR_8g268, GPECTOR_8g270,
GPECTOR_8g28, GPECTOR_8g29, GPECTOR_8g294, GPECTOR_8g295, GPECTOR_8g297, GPECTOR_8g300, GPECTOR_8g303, GPECTOR_8g31, GPECTOR_8g322, GPECTOR_8g328, GPECTOR_8g340, GPECTOR_8g341, GPECTOR_8g342, GPECTOR_8g348, GPECTOR_8g361, GPECTOR_8g367, GPECTOR_8g38, GPECTOR_8g383, GPECTOR_8g40, GPECTOR_8g44, GPECTOR_8g50, GPECTOR_8g58, GPECTOR_8g59, GPECTOR_8g6, GPECTOR_8g70,
GPECTOR_8g73, GPECTOR_8g8, GPECTOR_8g88, GPECTOR_8g9, GPECTOR_8g93, GPECTOR_905g160, GPECTOR_906g162, GPECTOR_907g163, GPECTOR_90g516, GPECTOR_90g533, GPECTOR_90g543, GPECTOR_918g179, GPECTOR_91g550, GPECTOR_91g551, GPECTOR_91g552, GPECTOR_91g570, GPECTOR_92g605, GPECTOR_92g614, GPECTOR_92g615, GPECTOR_936g193, GPECTOR_93g617, GPECTOR_94g635, GPECTOR_94g643, GPECTOR_94g647, GPECTOR_94g666,
GPECTOR_951g213, GPECTOR_959g224, GPECTOR_95g674, GPECTOR_95g675, GPECTOR_95g692, GPECTOR_95g695, GPECTOR_95g697, GPECTOR_96g710, GPECTOR_96g728, GPECTOR_970g235, GPECTOR_97g759, GPECTOR_999g268, GPECTOR_99g804, GPECTOR_99g806, GPECTOR_99g811, GPECTOR_99g819, GPECTOR_99g821, GPECTOR_99g822, GPECTOR_9g437, GPECTOR_9g467, GPECTOR_9g470, GPECTOR_9g473, GPECTOR_9g480, GPECTOR_9g482, GPECTOR_9g486,
GPECTOR_9g503, GPECTOR_9g507, GPECTOR_9g510, GPECTOR_9g511, GPECTOR_9g516, GPECTOR_9g536, GPECTOR_9g546, GPECTOR_9g558, GPECTOR_9g561, GPECTOR_9g564, GPECTOR_9g569, GPECTOR_9g570, GPECTOR_9g583, GPECTOR_9g598, GPECTOR_9g613, GPECTOR_9g621, GPECTOR_9g623, GPECTOR_9g643, GPECTOR_9g644, GPECTOR_9g648, GPECTOR_9g651, GPECTOR_9g658, GPECTOR_9g661, GPECTOR_9g663, GPECTOR_9g665,
GPECTOR_9g678, GPECTOR_9g695, GPECTOR_9g696, GPECTOR_9g708, GPECTOR_9g709, GPECTOR_9g721, GPECTOR_9g726, GPECTOR_9g727, GPECTOR_9g730, GPECTOR_9g733, GPECTOR_9g734, GPECTOR_9g738
